EMBL GEMs Fictibacillus enclensis NIO 1003: Folate Metabolism
Organism: Fictibacillus enclensis NIO 1003
12 reactions and 12 genes.
The model file names no subsystems; reactions are grouped by the subsystem or pathway that their identifiers have in BiGG, VMH, KEGG or MetaCyc, so a group may be only a fragment of its pathway.

1. Alkaline phosphatase  Dihydroneopterin, EC 3.1.3.1
   2-Amino-4-hydroxy-6-(erythro-1,2,3-trihydroxypropyl)dihydropteridine triphosphate + 3 H2O -> Dihydroneopterin + 2 H+ + 3 Phosphate  (cytosol)
   Genes: WP_061971491.1 or WP_082635764.1

2. Glycolaldehyde dehydrogenase, EC 1.2.1.21
   Glycolaldehyde + H2O + NAD+ -> Glycolate + 2 H+ + NADH  (cytosol)
   Genes: WP_061967196.1 or WP_061971438.1 or WP_061973926.1

3. 2-amino-4-hydroxy-6-hydroxymethyldihydropteridine diphosphokinase
   ATP + 2 Amino 4 hydroxy 6 hydroxymethyl 7 8 dihydropteridine -> AMP + H+ + 2 Amino 4 hydroxy 6 hydroxymethyl 7 8 dihydropteridine diphosphate  (cytosol)
   Genes: WP_061975908.1

4. Dihydropteroate synthase, EC 2.5.1.15
   4-Aminobenzoate + 2 Amino 4 hydroxy 6 hydroxymethyl 7 8 dihydropteridine diphosphate -> Dihydropteroate + Diphosphate  (cytosol)
   Genes: WP_061975912.1

5. Methylenetetrahydrofolate dehydrogenase (NADP), EC 1.5.1.5
   5,10-Methylenetetrahydrofolate + NADP+ <-> 5,10-Methenyltetrahydrofolate + NADPH  (cytosol)
   Genes: WP_061968831.1

6. Methenyltetrahydrofolate cyclohydrolase, EC 3.5.4.9
   H2O + 5,10-Methenyltetrahydrofolate <-> 10-Formyltetrahydrofolate + H+  (cytosol)
   Genes: WP_061968831.1 or WP_061969872.1

7. Formyltetrahydrofolate deformylase, EC 3.5.1.10
   10-Formyltetrahydrofolate + H2O -> Formate + H+ + 5,6,7,8-Tetrahydrofolate  (cytosol)
   Genes: WP_061972043.1

8. Formate-tetrahydrofolate ligase, EC 6.3.4.3
   ATP + Formate + 5,6,7,8-Tetrahydrofolate -> 10-Formyltetrahydrofolate + ADP + Phosphate  (cytosol)
   Genes: WP_061968831.1 or WP_061969872.1

9. Methylenetetrahydrofolate dehydrogenase  NAD, EC 1.5.1.15
   5,10-Methylenetetrahydrofolate + NAD+ -> 5,10-Methenyltetrahydrofolate + NADH  (cytosol)
   Genes: WP_061968831.1

10. 5 10 methylenetetrahydrofolatereductase  NADPH, EC 1.5.1.20
   2 H+ + 5,10-Methylenetetrahydrofolate + NADPH -> 5-Methyltetrahydrofolate + NADP+  (cytosol)
   Genes: WP_061974409.1

11. Dihydrofolate reductase
   7,8-Dihydrofolate + NADP+ <-> NADPH + Folate  (cytosol)
   Genes: WP_061972223.1

12. Folate reductase, EC 1.5.1.3
   NADPH + Folate -> 7,8-Dihydrofolate + NADP+  (cytosol)

Genes: WP_061971491.1, WP_082635764.1, WP_061972223.1, WP_061975912.1, WP_061972043.1, WP_061968831.1, WP_061969872.1, WP_061967196.1, WP_061971438.1, WP_061973926.1, WP_061975908.1, WP_061974409.1